Tryptophan metabolism - Paraglaciecola mesophila
KEGG pathway pmes00380
Organism: Paraglaciecola mesophila (Prokaryotes > Bacteria > other Gammaproteobacteria > Paraglaciecola)
Genes are placed on KEGG's reference pathway by orthology. The organism may not use every step.
Class: Metabolism > Amino acid metabolism

Reactions:
  L-Tryptophan => L-Formylkynurenine. L-Tryptophan + Oxygen <=> L-Formylkynurenine (R00678, EC 1.13.11.11). Catalysed by tryptophan 2,3-dioxygenase: FX988_02170.
  3-Hydroxy-L-kynurenine => 3-Hydroxyanthranilate. 3-Hydroxy-L-kynurenine + H2O <=> 3-Hydroxyanthranilate + L-Alanine (R02668, EC 3.7.1.3). Catalysed by kynureninase: FX988_03995, FX988_02169.
  3-Hydroxyanthranilate => Cinnavalininate. 2 3-Hydroxyanthranilate + 4 Oxygen <=> Cinnavalininate + 2 Superoxide + 2 Hydrogen peroxide + 2 H+ (R02670, EC 1.11.1.21, 1.11.1.6). Catalysed by catalase: FX988_01617, FX988_02100; catalase-peroxidase: FX988_00581.
  (Indol-3-yl)acetamide => Indole-3-acetate. (Indol-3-yl)acetamide + H2O <=> Indole-3-acetate + Ammonia (R03096, EC 3.5.1.4). Catalysed by amidase: FX988_03504, FX988_00513.
  L-Formylkynurenine => Formylanthranilate. L-Formylkynurenine + H2O <=> Formylanthranilate + L-Alanine (R03936, EC 3.7.1.3). Catalysed by kynureninase: FX988_03995, FX988_02169.
  L-Kynurenine => Anthranilate. L-Kynurenine + H2O <=> Anthranilate + L-Alanine (R00987, EC 3.7.1.3). Catalysed by kynureninase: FX988_03995, FX988_02169.
  3-Hydroxykynurenamine => 4,8-Dihydroxyquinoline. 3-Hydroxykynurenamine + Oxygen <=> 4,8-Dihydroxyquinoline + Ammonia + Hydrogen peroxide (R04907, EC 1.4.3.4). Catalysed by monoamine oxidase: FX988_04176, FX988_00585, FX988_00900.
  2-Oxoadipate => Glutaryl-CoA. 2-Oxoadipate + CoA + NAD+ <=> Glutaryl-CoA + CO2 + NADH + H+ (R01933, EC 1.2.1.-). Catalysed by dihydrolipoyl dehydrogenase: FX988_03577; 2-oxoglutarate dehydrogenase E2 component (dihydrolipoamide succinyltransferase): FX988_00085.
  Glutaryl-CoA => Crotonoyl-CoA. Glutaryl-CoA + Electron-transferring flavoprotein <=> Crotonoyl-CoA + Reduced electron-transferring flavoprotein + CO2 (R02488, EC 1.3.8.6). Catalysed by glutaryl-CoA dehydrogenase: FX988_02296.
  Crotonoyl-CoA => (S)-3-Hydroxybutanoyl-CoA. (S)-3-Hydroxybutanoyl-CoA <=> Crotonoyl-CoA + H2O (R03026, EC 4.2.1.17). Catalysed by 3-hydroxyacyl-CoA dehydrogenase / enoyl-CoA hydratase / 3-hydroxybutyryl-CoA epimerase: FX988_00969; 3-hydroxyacyl-CoA dehydrogenase / enoyl-CoA hydratase / 3-hydroxybutyryl-CoA epimerase / enoyl-CoA isomerase: FX988_02816.
  (S)-3-Hydroxybutanoyl-CoA => Acetoacetyl-CoA. (S)-3-Hydroxybutanoyl-CoA + NAD+ <=> Acetoacetyl-CoA + NADH + H+ (R01975, EC 1.1.1.35). Catalysed by 3-hydroxyacyl-CoA dehydrogenase / enoyl-CoA hydratase / 3-hydroxybutyryl-CoA epimerase: FX988_00969; 3-hydroxyacyl-CoA dehydrogenase / enoyl-CoA hydratase / 3-hydroxybutyryl-CoA epimerase / enoyl-CoA isomerase: FX988_02816.
  Acetoacetyl-CoA => Acetyl-CoA. 2 Acetyl-CoA <=> CoA + Acetoacetyl-CoA (R00238, EC 2.3.1.9). Catalysed by acetyl-CoA C-acetyltransferase: FX988_00339, FX988_03993.
  5-Hydroxykynurenamine => 4,6-Dihydroxyquinoline. 5-Hydroxykynurenamine + H2O + Oxygen <=> 4,6-Dihydroxyquinoline + Ammonia + Hydrogen peroxide + H2O (R04908, EC 1.4.3.4). Catalysed by monoamine oxidase: FX988_04176, FX988_00585, FX988_00900.
  Serotonin => 5-Hydroxyindoleacetaldehyde. Serotonin + H2O + Oxygen <=> 5-Hydroxyindoleacetaldehyde + Ammonia + Hydrogen peroxide (R02908, EC 1.4.3.4). Catalysed by monoamine oxidase: FX988_04176, FX988_00585, FX988_00900.
  Tryptamine => Indole-3-acetaldehyde. Tryptamine + H2O + Oxygen <=> Indole-3-acetaldehyde + Ammonia + Hydrogen peroxide (R02173, EC 1.4.3.4). Catalysed by monoamine oxidase: FX988_04176, FX988_00585, FX988_00900.
